Organism: Amborella trichopoda
Source: MapMan bin assignment (PLAZA 5.0)

Polymerase alpha complex (4):
ATR0320G020, ATR0561G025, ATR0584G066, ATR0743G050

Polymerase delta complex (4):
ATR0012G041, ATR0584G016, ATR0807G137, ATR0568G075

Polymerase epsilon complex (4):
ATR0820G092, ATR0820G074, ATR0598G269, ATR0776G083

Platform (7):
ATR0618G446, ATR0757G019, ATR0709G002, ATR0697G074, ATR1001G012, ATR0680G321, ATR0697G081

Binding RPA complex (6):
ATR0177G023, ATR0580G323, ATR0598G158, ATR0681G355, ATR0706G105, ATR0829G214

MapMan bin: Cell cycle organisation > DNA replication > elongation
Identifier: 13.2.3
Parent bin: Cell cycle organisation > DNA replication
Child terms with annotated genes: Cell cycle organisation > DNA replication > elongation > DNA polymerase alpha complex (4); Cell cycle organisation > DNA replication > elongation > DNA polymerase delta complex (4); Cell cycle organisation > DNA replication > elongation > DNA polymerase epsilon complex (4); Cell cycle organisation > DNA replication > elongation > DNA-tracking platform (7); Cell cycle organisation > DNA replication > elongation > single-stranded-DNA binding RPA complex (6)
